suberin monomers biosynthesis

Organism: Spirodela polyrhiza
Source: SpirodelaCyc enzyme list, placed on PMN pathways by enzyme name (computationally predicted pathway/genome database)

Identifier: PWY-1121
Pathway class: Metabolic Clusters; Plant Cell Structures
Linked pathways: docosanoyl-CoA -> very long chain fatty acid biosynthesis II; palmitoyl-CoA -> palmitate biosynthesis II (bacteria and plants); oleoyl-CoA -> oleate biosynthesis I (plants); L-phenylalanine -> L-phenylalanine biosynthesis II
Evidence in the reference record: experimental
References: PMID 19525321

Summary (from the reference record of this pathway):
Suberin is a polymeric plant cell wall constituent mainly found in the epidermal tissues of underground plant parts. Suberin consists of two domains, a polyaromatic and a polyaliphatic domain. The polyaromatics are predominately located within the primary cell wall, and the polyaliphatics are located between the primary cell wall and the plasmalemma. The two domains are supposed to be cross-linked. The exact qualitative and quantitative composition of suberin monomers varies in different species. The major monomers found in the potato tuber polyaliphatics are ω-hydroxyacids (mainly 18-hydroxyoleate) and α,ω-diacids (mainly octadecenedioate). The monomers of the polyaromatics are hydroxycinnamic acids and derivatives. N-feruloyltyramine is a major aromatic monomer found in suberized potato tubers. In addition to the aromatics and aliphatics components, glycerol has been reported a major suberin component in potato. The role of glycerol is proposed to interlink aliphatic monomers, and possibly also to link polyaliphatics to polyaromatics, during suberin polymer assembly. The polymerization step of aromatic monomers has been shown to involve a peroxidase reaction. Note that the biosynthesis of suberin aliphatic monomers shares the same upstream reactions with cutin biosynthesis, and the biosynthesis of aromatics shares the same upstream reactions with lignin biosynthesis. Although both suberin and cutin contain aliphatic monomers, suberin differs from cutin by the chain length of aliphatic monomers, which can range from C16 to C32. The pathway depicted here represents the biosynthesis of the major suberin monomers, namely 18-hydroxyoleate, octadecenedioate, and N-feruloyltyramine, characterized in potato, as well as very long chain aliphatic monomers found in many plants.

Reaction steps:
1. L-phenylalanine => trans-cinnamate + ammonium (EC 4.3.1.25, 4.3.1.24; PHENYLALANINE-AMMONIA-LYASE-RXN)
   enzyme: phenylalanine ammonia-lyase, encoded by SPIPO1G0003500, SPIPO11G0025500, SPIPO15G0044700
2. H+ + trans-cinnamate + dioxygen + NADPH => H2O + NADP+ + 4-coumarate (EC 1.14.13.11; TRANS-CINNAMATE-4-MONOOXYGENASE-RXN)
   enzyme: cinnamate 4-hydroxylase, encoded by SPIPO29G0013100, SPIPO29G0013200, SPIPO12G0063200, SPIPO6G0058400
3. H+ + 4-coumarate + NADPH + dioxygen => trans-caffeate + H2O + NADP+ (EC 1.14.14.96; RXN-1103)
   enzyme: 4-coumarte,NADPH:oxygen oxidoreductase (3-hydroxylating), encoded by SPIPO20G0033400, SPIPO2G0040400
4. trans-caffeate + coenzyme A + ATP => (E)-caffeoyl-CoA + AMP + diphosphate (EC 6.2.1.12; RXN-1126)
   no enzyme is linked to this step in the database
5. S-adenosyl-L-methionine + (E)-caffeoyl-CoA => H+ + feruloyl-CoA + S-adenosyl-L-homocysteine (EC 2.1.1.104; CAFFEOYL-COA-O-METHYLTRANSFERASE-RXN)
   enzyme: caffeoyl-CoA O-methyltransferase, encoded by SPIPO17G0012000
6. S-adenosyl-L-methionine + trans-caffeate => H+ + ferulate + S-adenosyl-L-homocysteine (EC 2.1.1.68; RXN-1104)
   enzyme: caffeate O-methyltransferase, encoded by SPIPO1G0078200, SPIPO1G0077800, SPIPO1G0077900, SPIPO1G0077700, SPIPO1G0078100, SPIPO1G0077500, SPIPO1G0077600, SPIPO1G0078000
   follows step 3
7. ferulate + ATP + coenzyme A => feruloyl-CoA + AMP + diphosphate (EC 6.2.1.34; 6.2.1.34-RXN)
   no enzyme is linked to this step in the database
8. feruloyl-CoA + tyramine => H+ + N-feruloyltyramine + coenzyme A (EC 2.3.1.110; TYRAMINE-N-FERULOYLTRANSFERASE-RXN)
   no enzyme is linked to this step in the database
   follows step 5
9. oleoyl-CoA + H2O => H+ + oleate + coenzyme A (EC 3.1.2.2; RXN-9666)
   no enzyme is linked to this step in the database
10. oleate + dioxygen + a reduced [NADPH-hemoprotein reductase] => 18-hydroxyoleate + an oxidized [NADPH-hemoprotein reductase] + H2O (EC 1.14.14.80; RXN-16400)
   no enzyme is linked to this step in the database
11. 18-hydroxyoleate + NADP+ => 18-oxo-oleate + NADPH + H+ (EC 1.1.1; RXN-16416)
   enzyme: 18-hydroxyoleate dehydrogenase, encoded by SPIPO0G0174400, SPIPO21G0026600
12. 18-oxo-oleate + NADP+ + H2O => α,ω-9Z-octadecenedioate + NADPH + 2 H+ (EC 1.2.1; RXN-16417)
   no enzyme is linked to this step in the database
13. α,ω-9Z-octadecenedioate + coenzyme A + ATP => ω-carboxy-(9Z)-octadec-9-enoyl-CoA + diphosphate + AMP (EC 6.2.1.3; RXN-16418)
   no enzyme is linked to this step in the database
14. palmitoyl-CoA + H2O => H+ + palmitate + coenzyme A (EC 3.1.2.2; PALMITOYL-COA-HYDROLASE-RXN)
   enzyme: palmitoyl-CoA thioesterase, encoded by SPIPO4G0085300, SPIPO4G0077800, SPIPO11G0053600, SPIPO11G0053500
15. palmitate + dioxygen + a reduced [NADPH-hemoprotein reductase] => 16-hydroxypalmitate + an oxidized [NADPH-hemoprotein reductase] + H2O (EC 1.14.14.80; RXN-16398)
   no enzyme is linked to this step in the database
16. 16-hydroxypalmitate + coenzyme A + ATP => 16-hydroxypalmitoyl-CoA + diphosphate + AMP (EC 6.2.1.3; RXN-16389)
   no enzyme is linked to this step in the database
17. docosanoyl-CoA + NADPH + dioxygen + H+ => 22-hydroxy-docosanoyl-CoA + NADP+ + H2O (EC 1.14.13; RXN-12155)
   no enzyme is linked to this step in the database
18. 22-hydroxy-docosanoyl-CoA + NADP+ => 22-oxo-docosanoyl-CoA + NADPH + H+ (EC 1.1.1; RXN-12156)
   no enzyme is linked to this step in the database
19. 22-oxo-docosanoyl-CoA + NADP+ + H2O => 22-carboxy-docosanoyl-CoA + NADPH + 2 H+ (EC 1.2.1; RXN-12157)
   no enzyme is linked to this step in the database

Genes (24): SPIPO1G0003500, SPIPO11G0025500, SPIPO15G0044700, SPIPO29G0013100, SPIPO29G0013200, SPIPO12G0063200, SPIPO6G0058400, SPIPO20G0033400, SPIPO2G0040400, SPIPO17G0012000, SPIPO1G0078200, SPIPO1G0077800, SPIPO1G0077900, SPIPO1G0077700, SPIPO1G0078100, SPIPO1G0077500, SPIPO1G0077600, SPIPO1G0078000, SPIPO0G0174400, SPIPO21G0026600, SPIPO4G0085300, SPIPO4G0077800, SPIPO11G0053600, SPIPO11G0053500
